Molybdopterin biosynthesis in Murinocardiopsis flavida

Class: Cofactor biosynthesis. Proteins placed by automatic annotation (unreviewed entries).

Member: molybdopterin molybdotransferase (EC 2.10.1.1). Genes: CLV63_107125 (A0A2P8DKH7), CLV63_107124 (A0A2P8DKP0), CLV63_107223 (A0A2P8DKT4), CLV63_10573 (A0A2P8DMF3)
  adenylyl-molybdopterin + molybdate = Mo-molybdopterin + AMP + H(+) [RHEA:35047]
Member: GTP 3',8-cyclase (EC 4.1.99.22). Genes: moaA (CLV63_102332, A0A2P8DSN6)
  GTP + AH2 + S-adenosyl-L-methionine = (8S)-3',8-cyclo-7,8-dihydroguanosine 5'-triphosphate + 5'-deoxyadenosine + L-methionine + A + H(+) [RHEA:49576]
Member: cyclic pyranopterin monophosphate synthase (EC 4.6.1.17). Genes: moaC (CLV63_10572, A0A2P8DMG3)
  (8S)-3',8-cyclo-7,8-dihydroguanosine 5'-triphosphate = cyclic pyranopterin phosphate + diphosphate [RHEA:49580]
